Pectin degradation in Pseudonocardia kunmingensis

Class: Glycan metabolism. Proteins placed by automatic annotation (unreviewed entries).

Sub-pathway: 2-dehydro-3-deoxy-D-gluconate from pectin
Step 4 of 5: 5-dehydro-4-deoxy-D-glucuronate isomerase (EC 5.3.1.17). Genes: kduI (FB558_4779, A0A543DI71)
  5-dehydro-4-deoxy-D-glucuronate = 3-deoxy-D-glycero-2,5-hexodiulosonate [RHEA:23896]
